N-acetylmuramate degradation in Kutzneria buriramensis

Class: Amino-sugar metabolism. Proteins placed by automatic annotation (unreviewed entries).

Member: N-acetylmuramic acid 6-phosphate etherase (EC 4.2.1.126). Genes: murQ (BCF44_104450, A0A3E0HV99)
  N-acetyl-D-muramate 6-phosphate + H2O = N-acetyl-D-glucosamine 6-phosphate + (R)-lactate [RHEA:26410]
